Nitrogen metabolism in Streptomyces atratus OK008
Subsystem of EMBL GEMs Streptomyces atratus OK008, a genome-scale metabolic model of Streptomyces atratus OK008. It holds 9 reactions and 6 genes.
The model file names no subsystems; reactions are grouped by the subsystem or pathway that their identifiers have in BiGG, VMH, KEGG or MetaCyc, so a group may be only a fragment of its pathway.

reaction | equation | compartment | EC | gene rule | PMID
Allantoinase | Allantoin + H2O => Allantoate + H+ | cytosol | 3.5.2.5 | WP_037692054.1 or WP_037693949.1 | -
Cyanate aminohydrolase | Cyanate + 3 H+ + Bicarbonate => 2 CO2 + Ammonium | cytosol | 4.2.1.104 | WP_037698590.1 | -
GLYCL 2 | CO2 + 5,10-Methylenetetrahydrofolate + Nicotinamide adenine dinucleotide - reduced + Ammonium => Glycine + Nicotinamide adenine dinucleotide + 5,6,7,8-Tetrahydrofolate | cytosol | 2.1.2.10 | WP_037690093.1 | -
Carboxylic acid dissociation | CO2 + H2O <=> Carbonic acid | cytosol | - | WP_037688741.1 | -
Nitrate reductase (Ubiquinol-8) | Ubiquinol-8 [cytosol] + Nitrate [periplasm] => Ubiquinone-8 [cytosol] + H2O [periplasm] + Nitrite [periplasm] | several | - | - | -
Nitrite Reductase (Ubiquinole-8, periplasm) | 3 Ubiquinol-8 [cytosol] + 2 H+ [periplasm] + Nitrite [periplasm] => 3 Ubiquinone-8 [cytosol] + 2 H2O [periplasm] + Ammonium [periplasm] | several | - | - | -
Nitric oxide dioxygenase | Nicotinamide adenine dinucleotide - reduced + 2 Nitric oxide + 2 O2 => H+ + Nicotinamide adenine dinucleotide + 2 Nitrate | cytosol | 1.14.12.17 | WP_037689065.1 | -
Nitric oxide dioxygenase | Nicotinamide adenine dinucleotide phosphate - reduced + 2 Nitric oxide + 2 O2 => H+ + Nicotinamide adenine dinucleotide phosphate + 2 Nitrate | cytosol | 1.14.12.17 | WP_037689065.1 | -
Ureidoglycolate hydrolase | 2 H+ + H2O + (-)-Ureidoglycolate => CO2 + Glyoxylate + 2 Ammonium | cytosol | 3.5.3.19 | - | -